Proline biosynthesis in Methanosphaera stadtmanae DSM 3091

Genome GCF_000012545.1 (Euryarchaeota); 1 of 4 orthologous groups present.

- ProC, Pyrroline-5-carboxylate reductase (COG0345; EC 1.5.1.2): MSP_RS06520 (WP_011406890.1, 258 aa)
  (1) L-proline + NAD(+) = (S)-1-pyrroline-5-carboxylate + NADH + 2 H(+). (2) L-proline + NADP(+) = (S)-1-pyrroline-5-carboxylate + NADPH + 2 H(+)
Not found in this genome: ProB (COG0263), ProA (COG0014), OCDMu (COG2423)
